A KEGG organism pathway
Organism: Lacticaseibacillus rhamnosus GG (Prokaryotes > Bacteria > Bacilli > Lacticaseibacillus)
Derived from the reference map by orthology, which does not show that the pathway is active here.

Reactions
  3-Oxohexanoyl-CoA <=> Butanoyl-CoA + Acetyl-CoA. Acetyl-CoA + Butanoyl-CoA <=> CoA + 3-Oxohexanoyl-CoA (R01177, EC 2.3.1.9). Catalysed by acetyl-CoA C-acetyltransferase: phbA (LGG_01839).
  Acetoacetyl-CoA <=> Acetyl-CoA. 2 Acetyl-CoA <=> CoA + Acetoacetyl-CoA (R00238, EC 2.3.1.9). Catalysed by acetyl-CoA C-acetyltransferase: phbA.
  Primary alcohol <=> Aldehyde. Primary alcohol + NAD+ <=> Aldehyde + NADH + H+ (R00623, EC 1.1.1.1). Catalysed by acetaldehyde dehydrogenase / alcohol dehydrogenase: adhE (LGG_00757).

Name of this pathway: Fatty acid degradation - Lacticaseibacillus rhamnosus GG
KEGG pathway lrh00071
Class: Metabolism > Lipid metabolism
